Organism: Oryza alta
Source: MapMan bin assignment (PLAZA 5.0)

Genes assigned to this bin (2):
- GWHGAZTO023266
- GWHGAZTO001696

MapMan bin: Photosynthesis > calvin cycle > fructose-1,6-bisphosphatase
Identifier: 1.2.6
Parent bin: Photosynthesis > calvin cycle
